A KEGG organism pathway
Organism: Oleispira antarctica (Prokaryotes > Bacteria > other Gammaproteobacteria > Oleispira)
Genes are placed on KEGG's reference pathway by orthology. The organism may not use every step.

## Reaction sequence 1
1. Pyruvate => (S)-2-Acetolactate. (S)-2-Acetolactate + CO2 <=> 2 Pyruvate (R00226, EC 2.2.1.6). Catalysed by acetolactate synthase I/II/III large subunit: ilvB (OLEAN_C06020), OLEAN_C21780; acetolactate synthase I/III small subunit: ilvH (OLEAN_C06030).
2. (S)-2-Acetolactate <=> 3-Hydroxy-3-methyl-2-oxobutanoic acid (R05071, EC 1.1.1.86). Catalysed by ketol-acid reductoisomerase: ilvC (OLEAN_C04020).
3. 3-Hydroxy-3-methyl-2-oxobutanoic acid <=> (R)-2,3-Dihydroxy-3-methylbutanoate. (R)-2,3-Dihydroxy-3-methylbutanoate + NADP+ <=> 3-Hydroxy-3-methyl-2-oxobutanoic acid + NADPH + H+ (R04440, EC 1.1.1.86). Catalysed by ketol-acid reductoisomerase: ilvC.
  Alternative to steps 2-3: (S)-2-Acetolactate => (R)-2,3-Dihydroxy-3-methylbutanoate. (R)-2,3-Dihydroxy-3-methylbutanoate + NADP+ <=> (S)-2-Acetolactate + NADPH + H+ (R04439, EC 1.1.1.86). Catalysed by ketol-acid reductoisomerase: ilvC.
4. (R)-2,3-Dihydroxy-3-methylbutanoate => 3-Methyl-2-oxobutanoic acid. (R)-2,3-Dihydroxy-3-methylbutanoate <=> 3-Methyl-2-oxobutanoic acid + H2O (R04441, EC 4.2.1.9). Catalysed by dihydroxy-acid dehydratase: ilvD (OLEAN_C01820).
5. 3-Methyl-2-oxobutanoic acid => L-Valine. L-Valine + 2-Oxoglutarate <=> 3-Methyl-2-oxobutanoic acid + L-Glutamate (R01214, EC 2.6.1.42). Catalysed by branched-chain amino acid aminotransferase: ilvE (OLEAN_C01500).
6. New starting compound: 2-Oxobutanoate => (S)-2-Aceto-2-hydroxybutanoate. Pyruvate + 2-Oxobutanoate <=> (S)-2-Aceto-2-hydroxybutanoate + CO2 (R08648, EC 2.2.1.6). Catalysed by acetolactate synthase I/II/III large subunit: ilvB, OLEAN_C21780; acetolactate synthase I/III small subunit: ilvH.
7. (S)-2-Aceto-2-hydroxybutanoate <=> (R)-3-Hydroxy-3-methyl-2-oxopentanoate (R05069, EC 1.1.1.86). Catalysed by ketol-acid reductoisomerase: ilvC.
8. (R)-3-Hydroxy-3-methyl-2-oxopentanoate <=> (R)-2,3-Dihydroxy-3-methylpentanoate. (R)-2,3-Dihydroxy-3-methylpentanoate + NADP+ <=> (R)-3-Hydroxy-3-methyl-2-oxopentanoate + NADPH + H+ (R05068, EC 1.1.1.86). Catalysed by ketol-acid reductoisomerase: ilvC.
9. (R)-2,3-Dihydroxy-3-methylpentanoate => (S)-3-Methyl-2-oxopentanoic acid. (R)-2,3-Dihydroxy-3-methylpentanoate <=> (S)-3-Methyl-2-oxopentanoic acid + H2O (R05070, EC 4.2.1.9). Catalysed by dihydroxy-acid dehydratase: ilvD.
10. (S)-3-Methyl-2-oxopentanoic acid => L-Isoleucine. L-Isoleucine + 2-Oxoglutarate <=> (S)-3-Methyl-2-oxopentanoic acid + L-Glutamate (R02199, EC 2.6.1.42). Catalysed by branched-chain amino acid aminotransferase: ilvE.

## Reaction sequence 2
1. 3-Methyl-2-oxobutanoic acid + Acetyl-CoA => alpha-Isopropylmalate. alpha-Isopropylmalate + CoA <=> Acetyl-CoA + 3-Methyl-2-oxobutanoic acid + H2O (R01213, EC 2.3.3.13). Catalysed by 2-isopropylmalate synthase: leuA (OLEAN_C04070), leuA (OLEAN_C09360).
2. alpha-Isopropylmalate <=> (2R,3S)-3-Isopropylmalate. alpha-Isopropylmalate <=> 2-Isopropylmaleate + H2O (R03968, EC 4.2.1.33). Catalysed by 3-isopropylmalate/(R)-2-methylmalate dehydratase large subunit: leuC (OLEAN_C18390); 3-isopropylmalate/(R)-2-methylmalate dehydratase small subunit: leuD (OLEAN_C18400). Then: (2R,3S)-3-Isopropylmalate <=> 2-Isopropylmaleate + H2O (R04001, EC 4.2.1.33). Catalysed by 3-isopropylmalate/(R)-2-methylmalate dehydratase large subunit: leuC; 3-isopropylmalate/(R)-2-methylmalate dehydratase small subunit: leuD.
3. (2R,3S)-3-Isopropylmalate => 4-Methyl-2-oxopentanoate. (2R,3S)-3-Isopropylmalate + NAD+ <=> (2S)-2-Isopropyl-3-oxosuccinate + NADH + H+ (R04426, EC 1.1.1.85). Catalysed by 3-isopropylmalate dehydrogenase: leuB (OLEAN_C18410). Then: 4-Methyl-2-oxopentanoate + CO2 <=> (2S)-2-Isopropyl-3-oxosuccinate (R01652). Non-enzymatic.

## Reaction sequence 3 (genes listed for only part of it)
1. Pyruvate => (R)-2-Methylmalate. Reaction R07399. No gene is listed for this step.
2. (R)-2-Methylmalate => 2-Methylmaleate. (R)-2-Methylmalate <=> 2-Methylmaleate + H2O (R03896, EC 4.2.1.35). Catalysed by 3-isopropylmalate/(R)-2-methylmalate dehydratase large subunit: leuC; 3-isopropylmalate/(R)-2-methylmalate dehydratase small subunit: leuD.
3. 2-Methylmaleate => D-erythro-3-Methylmalate. 2-Methylmaleate + H2O <=> D-erythro-3-Methylmalate (R03898, EC 4.2.1.35). Catalysed by 3-isopropylmalate/(R)-2-methylmalate dehydratase large subunit: leuC; 3-isopropylmalate/(R)-2-methylmalate dehydratase small subunit: leuD.
4. D-erythro-3-Methylmalate => 2-Oxobutanoate. 2-Oxobutanoate + CO2 + NADH + H+ <=> D-erythro-3-Methylmalate + NAD+ (R00994, EC 1.1.1.85). Catalysed by 3-isopropylmalate dehydrogenase: leuB.

## Further reactions
  L-Threonine => 2-Oxobutanoate. L-Threonine <=> 2-Oxobutanoate + Ammonia (R00996, EC 4.3.1.19). Catalysed by threonine dehydratase: ilvA (OLEAN_C35420).
  3-Methyl-2-oxobutanoic acid <=> L-Valine. L-Valine + Pyruvate <=> 3-Methyl-2-oxobutanoic acid + L-Alanine (R01215, EC 2.6.1.66). Catalysed by alanine-synthesizing transaminase: OLEAN_C22680.
  L-Leucine <=> 4-Methyl-2-oxopentanoate. L-Leucine + 2-Oxoglutarate <=> 4-Methyl-2-oxopentanoate + L-Glutamate (R01090, EC 2.6.1.42). Catalysed by branched-chain amino acid aminotransferase: ilvE.

This pathway is Valine, leucine and isoleucine biosynthesis - Oleispira antarctica.
KEGG pathway oai00290
Class: Metabolism > Amino acid metabolism

## Modules complete in this genome
  Valine/isoleucine biosynthesis, pyruvate => valine / 2-oxobutanoate => isoleucine (M00019)
  Isoleucine biosynthesis, threonine => 2-oxobutanoate => isoleucine (M00570)
  Leucine biosynthesis, 2-oxoisovalerate => 2-oxoisocaproate (M00432)
